N(7)-methylguanine-tRNA biosynthesis in Mycolicibacterium chlorophenolicum

Class: tRNA modification. Proteins placed by automatic annotation (unreviewed entries).

Member: tRNA (guanine(46)-N(7))-methyltransferase (EC 2.1.1.33). Genes: trmB (MCHLDSM_05598, A0A0J6YCY2)
  guanosine(46) in tRNA + S-adenosyl-L-methionine = N(7)-methylguanosine(46) in tRNA + S-adenosyl-L-homocysteine [RHEA:42708]
